A KEGG organism pathway
Organism: Streptomyces koelreuteriae (Prokaryotes > Bacteria > Actinomycetota > Streptomyces)
The steps and any description are KEGG's general ones. This genome's genes are matched to them by orthology.

Reaction sequence 1
1. D-Glyceraldehyde 3-phosphate + Pyruvate <=> 1-Deoxy-D-xylulose 5-phosphate. Pyruvate + D-Glyceraldehyde 3-phosphate <=> 1-Deoxy-D-xylulose 5-phosphate + CO2 (R05636, EC 2.2.1.7). Catalysed by 1-deoxy-D-xylulose-5-phosphate synthase: dxs (KJK29_04165), dxs (KJK29_07575).
2. 1-Deoxy-D-xylulose 5-phosphate => 2-C-Methyl-D-erythritol 4-phosphate. 2-C-Methyl-D-erythritol 4-phosphate + NADP+ <=> 1-Deoxy-D-xylulose 5-phosphate + NADPH + H+ (R05688, EC 1.1.1.267). Catalysed by 1-deoxy-D-xylulose-5-phosphate reductoisomerase: dxr (KJK29_09180).
3. 2-C-Methyl-D-erythritol 4-phosphate => 4-(Cytidine 5'-diphospho)-2-C-methyl-D-erythritol. 2-C-Methyl-D-erythritol 4-phosphate + CTP <=> 4-(Cytidine 5'-diphospho)-2-C-methyl-D-erythritol + Diphosphate (R05633, EC 2.7.7.60). Catalysed by 2-C-methyl-D-erythritol 4-phosphate cytidylyltransferase: ispD (KJK29_20585).
4. 4-(Cytidine 5'-diphospho)-2-C-methyl-D-erythritol => 2-Phospho-4-(cytidine 5'-diphospho)-2-C-methyl-D-erythritol. 4-(Cytidine 5'-diphospho)-2-C-methyl-D-erythritol + ATP <=> 2-Phospho-4-(cytidine 5'-diphospho)-2-C-methyl-D-erythritol + ADP (R05634, EC 2.7.1.148). Catalysed by 4-diphosphocytidyl-2-C-methyl-D-erythritol kinase: KJK29_22260.
5. 2-Phospho-4-(cytidine 5'-diphospho)-2-C-methyl-D-erythritol => 2-C-Methyl-D-erythritol 2,4-cyclodiphosphate. 2-Phospho-4-(cytidine 5'-diphospho)-2-C-methyl-D-erythritol <=> 2-C-Methyl-D-erythritol 2,4-cyclodiphosphate + CMP (R05637, EC 4.6.1.12). Catalysed by 2-C-methyl-D-erythritol 2,4-cyclodiphosphate synthase: ispF (KJK29_20590).
6. 2-C-Methyl-D-erythritol 2,4-cyclodiphosphate => 1-Hydroxy-2-methyl-2-butenyl 4-diphosphate. 2-C-Methyl-D-erythritol 2,4-cyclodiphosphate + 2 Reduced ferredoxin <=> 1-Hydroxy-2-methyl-2-butenyl 4-diphosphate + H2O + 2 Oxidized ferredoxin (R08689, EC 1.17.7.1). Catalysed by (E)-4-hydroxy-3-methylbut-2-enyl-diphosphate synthase: ispG (KJK29_04170), ispG (KJK29_09170). Alternatively: 1-Hydroxy-2-methyl-2-butenyl 4-diphosphate + H2O + Oxidized flavodoxin <=> 2-C-Methyl-D-erythritol 2,4-cyclodiphosphate + Reduced flavodoxin (R10859, EC 1.17.7.3). Catalysed by (E)-4-hydroxy-3-methylbut-2-enyl-diphosphate synthase: ispG.
7. 1-Hydroxy-2-methyl-2-butenyl 4-diphosphate => Isopentenyl diphosphate. 1-Hydroxy-2-methyl-2-butenyl 4-diphosphate + 2 Reduced ferredoxin + 2 H+ <=> Isopentenyl diphosphate + 2 Oxidized ferredoxin + H2O (R05884, EC 1.17.7.4). Catalysed by 4-hydroxy-3-methylbut-2-en-1-yl diphosphate reductase: KJK29_12185.
8. Isopentenyl diphosphate <=> Dimethylallyl diphosphate (R01123, EC 5.3.3.2). Catalysed by isopentenyl-diphosphate Delta-isomerase: idi (KJK29_04255).

Reaction sequence 2
1. Dimethylallyl diphosphate + Isopentenyl diphosphate => Geranyl diphosphate. Dimethylallyl diphosphate + Isopentenyl diphosphate <=> Diphosphate + Geranyl diphosphate (R01658, EC 2.5.1.1). Catalysed by geranylgeranyl diphosphate synthase, type I: KJK29_04190, KJK29_11320, KJK29_23645, KJK29_37760.
2. Geranyl diphosphate + Isopentenyl diphosphate => trans,trans-Farnesyl diphosphate. Geranyl diphosphate + Isopentenyl diphosphate <=> Diphosphate + trans,trans-Farnesyl diphosphate (R02003, EC 2.5.1.10). Catalysed by geranylgeranyl diphosphate synthase, type I: KJK29_04190, KJK29_11320, KJK29_23645, KJK29_37760.
3. trans,trans-Farnesyl diphosphate + Isopentenyl diphosphate => Geranylgeranyl diphosphate. trans,trans-Farnesyl diphosphate + Isopentenyl diphosphate <=> Diphosphate + Geranylgeranyl diphosphate (R02061, EC 2.5.1.29). Catalysed by geranylgeranyl diphosphate synthase, type I: KJK29_04190, KJK29_11320, KJK29_23645, KJK29_37760.

Further reactions
- Acetyl-CoA <=> Acetoacetyl-CoA. 2 Acetyl-CoA <=> CoA + Acetoacetyl-CoA (R00238, EC 2.3.1.9). Catalysed by acetyl-CoA C-acetyltransferase: KJK29_04355, KJK29_10785, KJK29_15155, KJK29_22595, KJK29_37405.
- trans-Anhydromevalonate 5-phosphate => Isopentenyl phosphate. trans-Anhydromevalonate 5-phosphate <=> Isopentenyl phosphate + CO2 (R12895, EC 4.1.1.126). Catalysed by flavin prenyltransferase: KJK29_15205.
- Geranyl diphosphate + Isopentenyl diphosphate => 2-cis,6-trans-Farnesyl diphosphate. Geranyl diphosphate + Isopentenyl diphosphate <=> 2-cis,6-trans-Farnesyl diphosphate + Diphosphate (R08528, EC 2.5.1.68). Catalysed by short-chain Z-isoprenyl diphosphate synthase: KJK29_12305.
- 1-Hydroxy-2-methyl-2-butenyl 4-diphosphate => Dimethylallyl diphosphate. Dimethylallyl diphosphate + 2 Oxidized ferredoxin + H2O <=> 1-Hydroxy-2-methyl-2-butenyl 4-diphosphate + 2 Reduced ferredoxin + 2 H+ (R08210, EC 1.17.7.4). Catalysed by 4-hydroxy-3-methylbut-2-en-1-yl diphosphate reductase: KJK29_12185.
- trans,trans-Farnesyl diphosphate => di-trans,poly-cis-Undecaprenyl diphosphate. trans,trans-Farnesyl diphosphate + 8 Isopentenyl diphosphate <=> di-trans,poly-cis-Undecaprenyl diphosphate + 8 Diphosphate (R06447, EC 2.5.1.31). Catalysed by undecaprenyl diphosphate synthase: KJK29_25955.

Compounds on the reference map, across all species
Pyruvate; Acetyl-CoA; D-Glyceraldehyde 3-phosphate; Isopentenyl diphosphate; Dimethylallyl diphosphate; Acetoacetyl-CoA; Geranyl diphosphate; Geranylgeranyl diphosphate; (S)-3-Hydroxy-3-methylglutaryl-CoA; (R)-Mevalonate; trans,trans-Farnesyl diphosphate; (R)-5-Phosphomevalonate; (2E,6E)-Farnesol; (R)-5-Diphosphomevalonate; all-trans-Hexaprenyl diphosphate; cis-1,4-Polyisoprene; 2-trans,6-trans-Farnesal; all-trans-Nonaprenyl diphosphate; all-trans-Octaprenyl diphosphate; all-trans-Heptaprenyl diphosphate; Protein C-terminal S-farnesyl-L-cysteine; di-trans,poly-cis-Undecaprenyl diphosphate; Protein C-terminal S-farnesyl-L-cysteine methyl ester; Phytyl diphosphate; ditrans,polycis-Polyprenyl diphosphate; Polyprenol; 2-C-Methyl-D-erythritol 4-phosphate; 4-(Cytidine 5'-diphospho)-2-C-methyl-D-erythritol; 2-Phospho-4-(cytidine 5'-diphospho)-2-C-methyl-D-erythritol; 1-Deoxy-D-xylulose 5-phosphate; 2-C-Methyl-D-erythritol 2,4-cyclodiphosphate; 1-Hydroxy-2-methyl-2-butenyl 4-diphosphate; Isoprene; 2-cis,6-trans-Farnesyl diphosphate; all-trans-Decaprenyl diphosphate; trans,octacis-Decaprenyl diphosphate; Farnesylcysteine; 2-cis,6-cis-Farnesyl diphosphate; tritrans,heptacis-Undecaprenyl diphosphate; trans,polycis-Polyprenyl diphosphate; S-Farnesyl protein; trans,trans-Farnesyl phosphate; Isopentenyl phosphate; (R)-Mevalonate 3-phosphate; (R)-Mevalonate 3,5-bisphosphate; trans-Anhydromevalonate 5-phosphate

This pathway is Terpenoid backbone biosynthesis - Streptomyces koelreuteriae.
KEGG pathway skg00900
Class: Metabolism > Metabolism of terpenoids and polyketides

Terpenoids, also known as isoprenoids, are a large class of natural products consisting of isoprene (C5) units. There are two biosynthetic pathways, the mevalonate pathway and the non-mevalonate pathway or the MEP/DOXP pathway, for the terpenoid building blocks: isopentenyl diphosphate (IPP) and dimethylallyl diphosphate (DMAPP). The action of prenyltransferases then generates higher-order building blocks: geranyl diphosphate (GPP), farsenyl diphosphate (FPP), and geranylgeranyl diphosphate (GGPP), which are the precursors of monoterpenoids (C10), sesquiterpenoids (C15), and diterpenoids (C20), respectively. Condensation of these building blocks gives rise to the precursors of sterols (C30) and carotenoids (C40). The MEP/DOXP pathway is absent in higher animals and fungi, but in green plants the MEP/DOXP and mevalonate pathways co-exist in separate cellular compartments. The MEP/DOXP pathway, operating in the plastids, is responsible for the formation of essential oil monoterpenes and linalyl acetate, some sesquiterpenes, diterpenes, and carotenoids and phytol. The mevalonate pathway, operating in the cytosol, gives rise to triterpenes, sterols, and most sesquiterpenes.

Modules complete in this genome
- C10-C20 isoprenoid biosynthesis, bacteria (M00364)
- C10-C20 isoprenoid biosynthesis, archaea (M00365)
- C5 isoprenoid biosynthesis, non-mevalonate pathway (M00096)

Related pathways
- Glycolysis / Gluconeogenesis; Ubiquinone and other terpenoid-quinone biosynthesis; Cysteine and methionine metabolism; Carotenoid biosynthesis; Sesquiterpenoid and triterpenoid biosynthesis
